Organism: Streptomyces regalis. Proteins placed by automatic annotation (unreviewed entries).

Sub-pathway: L-homoserine from L-aspartate
Step 1 of 3: aspartate kinase (EC 2.7.2.4). Genes: ADL12_01985 (A0A0X3VQG8)
  L-aspartate + ATP = 4-phospho-L-aspartate + ADP [RHEA:23776]
Step 2 of 3: aspartate-semialdehyde dehydrogenase (EC 1.2.1.11). Genes: asd (ADL12_01980, A0A0X3VPV3), asd (ADL12_24095, A0A101JS94)
  L-aspartate 4-semialdehyde + phosphate + NADP(+) = 4-phospho-L-aspartate + NADPH + H(+) [RHEA:24284]
Step 3 of 3: homoserine dehydrogenase (EC 1.1.1.3). Genes: ADL12_34580 (A0A101JEU6)
  L-homoserine + NAD(+) = L-aspartate 4-semialdehyde + NADH + H(+) [RHEA:15757]
  L-homoserine + NADP(+) = L-aspartate 4-semialdehyde + NADPH + H(+) [RHEA:15761]

Sub-pathway: L-methionine from L-homocysteine (MetH route)
Step 1 of 1: methionine synthase (EC 2.1.1.13). Genes: ADL12_11820 (A0A0X3VCB4)
  (6S)-5-methyl-5,6,7,8-tetrahydrofolate + L-homocysteine = (6S)-5,6,7,8-tetrahydrofolate + L-methionine [RHEA:11172]

Pathway: L-methionine biosynthesis via de novo pathway (amino-acid biosynthesis) in Streptomyces regalis.
